A KEGG organism pathway
Organism: Curtobacterium poinsettiae (Prokaryotes > Bacteria > Actinomycetota > Curtobacterium)
Derived from the reference map by orthology, which does not show that the pathway is active here.
Only part of this genome's gene assignments is listed here.

Reactions:
- Pyruvate => (S)-2-Acetolactate. (S)-2-Acetolactate + CO2 <=> 2 Pyruvate (R00226, EC 2.2.1.6). Catalysed by acetolactate synthase I/III small subunit: ilvN (N8D78_13385).
- 2-Oxobutanoate => (S)-2-Aceto-2-hydroxybutanoate. Pyruvate + 2-Oxobutanoate <=> (S)-2-Aceto-2-hydroxybutanoate + CO2 (R08648, EC 2.2.1.6). Catalysed by acetolactate synthase I/III small subunit: ilvN.
- L-Threonine => 2-Oxobutanoate. L-Threonine <=> 2-Oxobutanoate + Ammonia (R00996, EC 4.3.1.19). Catalysed by threonine dehydratase: ilvA (N8D78_06385).
- (R)-2-Methylmalate => 2-Methylmaleate. (R)-2-Methylmalate <=> 2-Methylmaleate + H2O (R03896, EC 4.2.1.35). Catalysed by 3-isopropylmalate/(R)-2-methylmalate dehydratase small subunit: leuD (N8D78_13185).
- 2-Methylmaleate => D-erythro-3-Methylmalate. 2-Methylmaleate + H2O <=> D-erythro-3-Methylmalate (R03898, EC 4.2.1.35). Catalysed by 3-isopropylmalate/(R)-2-methylmalate dehydratase small subunit: leuD.
- 3-Methyl-2-oxobutanoic acid + Acetyl-CoA => alpha-Isopropylmalate. alpha-Isopropylmalate + CoA <=> Acetyl-CoA + 3-Methyl-2-oxobutanoic acid + H2O (R01213, EC 2.3.3.13). Catalysed by 2-isopropylmalate synthase: leuA (N8D78_09770).
- alpha-Isopropylmalate <=> 2-Isopropylmaleate. alpha-Isopropylmalate <=> 2-Isopropylmaleate + H2O (R03968, EC 4.2.1.33). Catalysed by 3-isopropylmalate/(R)-2-methylmalate dehydratase small subunit: leuD.
- (2R,3S)-3-Isopropylmalate <=> 2-Isopropylmaleate. (2R,3S)-3-Isopropylmalate <=> 2-Isopropylmaleate + H2O (R04001, EC 4.2.1.33). Catalysed by 3-isopropylmalate/(R)-2-methylmalate dehydratase small subunit: leuD.

Name of this pathway: Valine, leucine and isoleucine biosynthesis - Curtobacterium poinsettiae
KEGG pathway cpon00290
Class: Metabolism > Amino acid metabolism

Modules complete in this genome:
- Isoleucine biosynthesis, threonine => 2-oxobutanoate => isoleucine (M00570)
